A KEGG organism pathway
Organism: Gordonia sp. KTR9 (Prokaryotes > Bacteria > Actinomycetota > Gordonia)
Derived from the reference map by orthology, which does not show that the pathway is active here.

## Reactions
* Homogentisate => 4-Maleylacetoacetate. Homogentisate + Oxygen <=> 4-Maleylacetoacetate (R02519, EC 1.13.11.5). Catalysed by homogentisate 1,2-dioxygenase: KTR9_4630.
* Acrylamide => Acrylic acid. Acrylic acid + Ammonia <=> Acrylamide + H2O (R05551, EC 3.5.1.4). Catalysed by amidase: KTR9_0589, KTR9_2538, KTR9_4537.
* Phenylacetaldehyde => Phenylacetic acid. Phenylacetaldehyde + NAD+ + H2O <=> Phenylacetic acid + NADH + H+ (R02536, EC 1.2.1.39). Catalysed by phenylacetaldehyde dehydrogenase: KTR9_3764.
* 2-Phenylacetamide => Phenylacetic acid. 2-Phenylacetamide + H2O <=> Phenylacetic acid + Ammonia (R02540, EC 3.5.1.4). Catalysed by amidase: KTR9_0589, KTR9_2538, KTR9_4537.

This pathway is Styrene degradation - Gordonia sp. KTR9.
KEGG pathway gor00643
Class: Metabolism > Xenobiotics biodegradation and metabolism
